L-arginine biosynthesis in Desulfobacula phenolica

Class: Amino-acid biosynthesis. Proteins placed by automatic annotation (unreviewed entries).

Sub-pathway: N(2)-acetyl-L-ornithine from L-glutamate
Step 1 of 4: amino-acid N-acetyltransferase (EC 2.3.1.1); glutamate N-acetyltransferase (EC 2.3.1.35). Genes: argJ (SAMN04487931_1199, A0A1H2K1T6)
  L-glutamate + acetyl-CoA = N-acetyl-L-glutamate + CoA + H(+) [RHEA:24292]
  N(2)-acetyl-L-ornithine + L-glutamate = N-acetyl-L-glutamate + L-ornithine [RHEA:15349]
Step 2 of 4: acetylglutamate kinase (EC 2.7.2.8). Genes: argB (SAMN04487931_103121, A0A1H2EHW0)
  N-acetyl-L-glutamate + ATP = N-acetyl-L-glutamyl 5-phosphate + ADP [RHEA:14629]
Step 3 of 4: N-acetyl-gamma-glutamyl-phosphate reductase (EC 1.2.1.38). Genes: argC (SAMN04487931_107155, A0A1H2I0R9)
  N-acetyl-L-glutamate 5-semialdehyde + phosphate + NADP(+) = N-acetyl-L-glutamyl 5-phosphate + NADPH + H(+) [RHEA:21588]
Step 4 of 4: acetylornithine transaminase (EC 2.6.1.11). Genes: argD (SAMN04487931_103122, A0A1H2EIJ1)
  N(2)-acetyl-L-ornithine + 2-oxoglutarate = N-acetyl-L-glutamate 5-semialdehyde + L-glutamate [RHEA:18049]

Sub-pathway: carbamoyl phosphate from bicarbonate
Step 1 of 1: carbamoyl-phosphate synthase (glutamine-hydrolyzing) (EC 6.3.5.5). Genes: carA (SAMN04487931_11065, A0A1H2J1A1)
  hydrogencarbonate + L-glutamine + 2 ATP + H2O = carbamoyl phosphate + L-glutamate + 2 ADP + phosphate + 2 H(+) [RHEA:18633]
  L-glutamine + H2O = L-glutamate + NH4(+) [RHEA:15889]
Step 1 of 1: carbamoyl-phosphate synthase (glutamine-hydrolyzing) (EC 6.3.5.5); carbamoyl-phosphate synthase (ammonia) (EC 6.3.4.16). Genes: carB (SAMN04487931_102146, A0A1H2DT78), carB (SAMN04487931_11066, A0A1H2J0P6)
  hydrogencarbonate + L-glutamine + 2 ATP + H2O = carbamoyl phosphate + L-glutamate + 2 ADP + phosphate + 2 H(+) [RHEA:18633]
  hydrogencarbonate + NH4(+) + 2 ATP = carbamoyl phosphate + 2 ADP + phosphate + 2 H(+) [RHEA:18029]

Sub-pathway: L-arginine from L-ornithine and carbamoyl phosphate
Step 2 of 3: argininosuccinate synthase (EC 6.3.4.5). Genes: argG (SAMN04487931_1126, A0A1H2JEK7)
  L-citrulline + L-aspartate + ATP = 2-(N(omega)-L-arginino)succinate + AMP + diphosphate + H(+) [RHEA:10932]
Step 3 of 3: argininosuccinate lyase (EC 4.3.2.1). Genes: argH (SAMN04487931_103124, A0A1H2EHL3)
  2-(N(omega)-L-arginino)succinate = fumarate + L-arginine [RHEA:24020]
